Organism: Oryza sativa Kitaake
Source: MapMan bin assignment (PLAZA 5.0)

Genes assigned to this bin (1):
- OsKitaake03g350600

MapMan bin: RNA biosynthesis > RNA polymerase I-dependent transcription > CCG-interacting transcriptional regulator (CBP)
Identifier: 15.2.4
Parent bin: RNA biosynthesis > RNA polymerase I-dependent transcription
